# Fatty acid biosynthesis - Rhodoferax sp. WC2427
KEGG pathway rhof00061
Organism: Rhodoferax sp. WC2427 (Prokaryotes > Bacteria > Betaproteobacteria > Rhodoferax)
Projected from a reference pathway through KEGG orthologs, so not all of it need apply to this organism.
Class: Metabolism > Lipid metabolism

Fatty acid biosynthesis, elongation (module M00083, complete in this genome):
1) Acetyl-[acyl-carrier protein] + Malonyl-[acyl-carrier protein] => Acetoacetyl-[acp]. Acetyl-[acyl-carrier protein] + Malonyl-[acyl-carrier protein] <=> Acetoacetyl-[acp] + CO2 + Acyl-carrier protein (R04355, EC 2.3.1.179, 2.3.1.41). Catalysed by 3-oxoacyl-[acyl-carrier-protein] synthase I: AB3G31_19730; 3-oxoacyl-[acyl-carrier-protein] synthase II: fabF (AB3G31_04455).
2) Acetoacetyl-[acp] <=> (3R)-3-Hydroxybutanoyl-[acyl-carrier protein]. (3R)-3-Hydroxybutanoyl-[acyl-carrier protein] + NADP+ <=> Acetoacetyl-[acp] + NADPH + H+ (R04533, EC 1.1.1.100). Catalysed by 3-oxoacyl-[acyl-carrier protein] reductase: AB3G31_03815, fabG (AB3G31_04445), AB3G31_07585, AB3G31_10740, fabG (AB3G31_19715).
3) (3R)-3-Hydroxybutanoyl-[acyl-carrier protein] <=> But-2-enoyl-[acyl-carrier protein]. (3R)-3-Hydroxybutanoyl-[acyl-carrier protein] <=> But-2-enoyl-[acyl-carrier protein] + H2O (R04428, EC 4.2.1.59). Catalysed by 3-hydroxyacyl-[acyl-carrier-protein] dehydratase: fabZ (AB3G31_05200).
4) But-2-enoyl-[acyl-carrier protein] <=> Butyryl-[acp]. Butyryl-[acp] + NAD+ <=> But-2-enoyl-[acyl-carrier protein] + NADH + H+ (R04429, EC 1.3.1.9). Catalysed by enoyl-[acyl-carrier protein] reductase I: fabI (AB3G31_11520). Alternatively: Butyryl-[acp] + NADP+ <=> But-2-enoyl-[acyl-carrier protein] + NADPH + H+ (R04430, EC 1.3.1.10). Catalysed by enoyl-[acyl-carrier protein] reductase I: fabI.
5) Butyryl-[acp] + Malonyl-[acyl-carrier protein] => 3-Oxohexanoyl-[acp]. Butyryl-[acp] + Malonyl-[acyl-carrier protein] <=> 3-Oxohexanoyl-[acp] + CO2 + Acyl-carrier protein (R04952, EC 2.3.1.179, 2.3.1.41). Catalysed by 3-oxoacyl-[acyl-carrier-protein] synthase I: AB3G31_19730; 3-oxoacyl-[acyl-carrier-protein] synthase II: fabF.
6) 3-Oxohexanoyl-[acp] <=> (3R)-3-Hydroxyhexanoyl-[acyl-carrier protein]. (3R)-3-Hydroxyhexanoyl-[acyl-carrier protein] + NADP+ <=> 3-Oxohexanoyl-[acp] + NADPH + H+ (R04953, EC 1.1.1.100). Catalysed by 3-oxoacyl-[acyl-carrier protein] reductase: AB3G31_03815, fabG, AB3G31_07585, AB3G31_10740.
7) (3R)-3-Hydroxyhexanoyl-[acyl-carrier protein] <=> trans-Hex-2-enoyl-[acp]. (3R)-3-Hydroxyhexanoyl-[acyl-carrier protein] <=> trans-Hex-2-enoyl-[acp] + H2O (R04954, EC 4.2.1.59). Catalysed by 3-hydroxyacyl-[acyl-carrier-protein] dehydratase: fabZ.
8) trans-Hex-2-enoyl-[acp] <=> Hexanoyl-[acp]. Hexanoyl-[acp] + NAD+ <=> trans-Hex-2-enoyl-[acp] + NADH + H+ (R04955, EC 1.3.1.9). Catalysed by enoyl-[acyl-carrier protein] reductase I: fabI. Alternatively: Hexanoyl-[acp] + NADP+ <=> trans-Hex-2-enoyl-[acp] + NADPH + H+ (R04956, EC 1.3.1.10). Catalysed by enoyl-[acyl-carrier protein] reductase I: fabI.
9) Hexanoyl-[acp] + Malonyl-[acyl-carrier protein] => 3-Oxooctanoyl-[acp]. Hexanoyl-[acp] + Malonyl-[acyl-carrier protein] <=> 3-Oxooctanoyl-[acp] + CO2 + Acyl-carrier protein (R04957, EC 2.3.1.179, 2.3.1.41). Catalysed by 3-oxoacyl-[acyl-carrier-protein] synthase I: AB3G31_19730; 3-oxoacyl-[acyl-carrier-protein] synthase II: fabF.
10) 3-Oxooctanoyl-[acp] <=> (3R)-3-Hydroxyoctanoyl-[acyl-carrier protein]. (3R)-3-Hydroxyoctanoyl-[acyl-carrier protein] + NADP+ <=> 3-Oxooctanoyl-[acp] + NADPH + H+ (R04536, EC 1.1.1.100). Catalysed by 3-oxoacyl-[acyl-carrier protein] reductase: AB3G31_03815, fabG, AB3G31_07585, AB3G31_10740.
11) (3R)-3-Hydroxyoctanoyl-[acyl-carrier protein] <=> trans-Oct-2-enoyl-[acp]. (3R)-3-Hydroxyoctanoyl-[acyl-carrier protein] <=> trans-Oct-2-enoyl-[acp] + H2O (R04537, EC 4.2.1.59). Catalysed by 3-hydroxyacyl-[acyl-carrier-protein] dehydratase: fabZ.
12) trans-Oct-2-enoyl-[acp] <=> Octanoyl-[acp]. Octanoyl-[acp] + NAD+ <=> trans-Oct-2-enoyl-[acp] + NADH + H+ (R04958, EC 1.3.1.9). Catalysed by enoyl-[acyl-carrier protein] reductase I: fabI. Alternatively: Octanoyl-[acp] + NADP+ <=> trans-Oct-2-enoyl-[acp] + NADPH + H+ (R04959, EC 1.3.1.10). Catalysed by enoyl-[acyl-carrier protein] reductase I: fabI.
13) Octanoyl-[acp] + Malonyl-[acyl-carrier protein] => 3-Oxodecanoyl-[acp]. Octanoyl-[acp] + Malonyl-[acyl-carrier protein] <=> 3-Oxodecanoyl-[acp] + CO2 + Acyl-carrier protein (R04960, EC 2.3.1.179, 2.3.1.41). Catalysed by 3-oxoacyl-[acyl-carrier-protein] synthase I: AB3G31_19730; 3-oxoacyl-[acyl-carrier-protein] synthase II: fabF.
14) 3-Oxodecanoyl-[acp] <=> (3R)-3-Hydroxydecanoyl-[acyl-carrier protein]. (3R)-3-Hydroxydecanoyl-[acyl-carrier protein] + NADP+ <=> 3-Oxodecanoyl-[acp] + NADPH (R04534, EC 1.1.1.100). Catalysed by 3-oxoacyl-[acyl-carrier protein] reductase: AB3G31_03815, fabG, AB3G31_07585, AB3G31_10740.
15) (3R)-3-Hydroxydecanoyl-[acyl-carrier protein] <=> trans-Dec-2-enoyl-[acp]. (3R)-3-Hydroxydecanoyl-[acyl-carrier protein] <=> trans-Dec-2-enoyl-[acp] + H2O (R04535, EC 4.2.1.59). Catalysed by 3-hydroxyacyl-[acyl-carrier-protein] dehydratase: fabZ.
16) trans-Dec-2-enoyl-[acp] <=> Decanoyl-[acp]. Decanoyl-[acp] + NAD+ <=> trans-Dec-2-enoyl-[acp] + NADH + H+ (R04961, EC 1.3.1.9). Catalysed by enoyl-[acyl-carrier protein] reductase I: fabI. Alternatively: Decanoyl-[acp] + NADP+ <=> trans-Dec-2-enoyl-[acp] + NADPH + H+ (R04962, EC 1.3.1.10). Catalysed by enoyl-[acyl-carrier protein] reductase I: fabI.
17) Decanoyl-[acp] + Malonyl-[acyl-carrier protein] => 3-Oxododecanoyl-[acp]. Decanoyl-[acp] + Malonyl-[acyl-carrier protein] <=> 3-Oxododecanoyl-[acp] + CO2 + Acyl-carrier protein (R04963, EC 2.3.1.179, 2.3.1.41). Catalysed by 3-oxoacyl-[acyl-carrier-protein] synthase I: AB3G31_19730; 3-oxoacyl-[acyl-carrier-protein] synthase II: fabF.
18) 3-Oxododecanoyl-[acp] <=> (3R)-3-Hydroxydodecanoyl-[acyl-carrier protein]. (3R)-3-Hydroxydodecanoyl-[acyl-carrier protein] + NADP+ <=> 3-Oxododecanoyl-[acp] + NADPH + H+ (R04964, EC 1.1.1.100). Catalysed by 3-oxoacyl-[acyl-carrier protein] reductase: AB3G31_03815, fabG, AB3G31_07585, AB3G31_10740.
19) (3R)-3-Hydroxydodecanoyl-[acyl-carrier protein] <=> trans-Dodec-2-enoyl-[acp]. (3R)-3-Hydroxydodecanoyl-[acyl-carrier protein] <=> trans-Dodec-2-enoyl-[acp] + H2O (R04965, EC 4.2.1.59). Catalysed by 3-hydroxyacyl-[acyl-carrier-protein] dehydratase: fabZ.
20) trans-Dodec-2-enoyl-[acp] <=> Dodecanoyl-[acyl-carrier protein]. Dodecanoyl-[acyl-carrier protein] + NAD+ <=> trans-Dodec-2-enoyl-[acp] + NADH + H+ (R04724, EC 1.3.1.9). Catalysed by enoyl-[acyl-carrier protein] reductase I: fabI. Alternatively: Dodecanoyl-[acyl-carrier protein] + NADP+ <=> trans-Dodec-2-enoyl-[acp] + NADPH + H+ (R04725, EC 1.3.1.10). Catalysed by enoyl-[acyl-carrier protein] reductase I: fabI.
21) Dodecanoyl-[acyl-carrier protein] + Malonyl-[acyl-carrier protein] => 3-Oxotetradecanoyl-[acp]. Dodecanoyl-[acyl-carrier protein] + Malonyl-[acyl-carrier protein] <=> 3-Oxotetradecanoyl-[acp] + CO2 + Acyl-carrier protein (R04726, EC 2.3.1.179, 2.3.1.41). Catalysed by 3-oxoacyl-[acyl-carrier-protein] synthase I: AB3G31_19730; 3-oxoacyl-[acyl-carrier-protein] synthase II: fabF.
22) 3-Oxotetradecanoyl-[acp] <=> (3R)-3-Hydroxytetradecanoyl-[acyl-carrier protein]. (3R)-3-Hydroxytetradecanoyl-[acyl-carrier protein] + NADP+ <=> 3-Oxotetradecanoyl-[acp] + NADPH + H+ (R04566, EC 1.1.1.100). Catalysed by 3-oxoacyl-[acyl-carrier protein] reductase: AB3G31_03815, fabG, AB3G31_07585, AB3G31_10740.
23) (3R)-3-Hydroxytetradecanoyl-[acyl-carrier protein] <=> trans-Tetradec-2-enoyl-[acp]. (3R)-3-Hydroxytetradecanoyl-[acyl-carrier protein] <=> trans-Tetradec-2-enoyl-[acp] + H2O (R04568, EC 4.2.1.59). Catalysed by 3-hydroxyacyl-[acyl-carrier-protein] dehydratase: fabZ.
24) trans-Tetradec-2-enoyl-[acp] <=> Tetradecanoyl-[acp]. Tetradecanoyl-[acp] + NAD+ <=> trans-Tetradec-2-enoyl-[acp] + NADH + H+ (R04966, EC 1.3.1.9). Catalysed by enoyl-[acyl-carrier protein] reductase I: fabI. Alternatively: Tetradecanoyl-[acp] + NADP+ <=> trans-Tetradec-2-enoyl-[acp] + NADPH + H+ (R04967, EC 1.3.1.10). Catalysed by enoyl-[acyl-carrier protein] reductase I: fabI.
25) Tetradecanoyl-[acp] + Malonyl-[acyl-carrier protein] => 3-Oxohexadecanoyl-[acp]. Tetradecanoyl-[acp] + Malonyl-[acyl-carrier protein] <=> 3-Oxohexadecanoyl-[acp] + CO2 + Acyl-carrier protein (R04968, EC 2.3.1.179, 2.3.1.41). Catalysed by 3-oxoacyl-[acyl-carrier-protein] synthase I: AB3G31_19730; 3-oxoacyl-[acyl-carrier-protein] synthase II: fabF.
26) 3-Oxohexadecanoyl-[acp] <=> (3R)-3-Hydroxypalmitoyl-[acyl-carrier protein]. (3R)-3-Hydroxypalmitoyl-[acyl-carrier protein] + NADP+ <=> 3-Oxohexadecanoyl-[acp] + NADPH + H+ (R04543, EC 1.1.1.100). Catalysed by 3-oxoacyl-[acyl-carrier protein] reductase: AB3G31_03815, fabG, AB3G31_07585, AB3G31_10740.
27) (3R)-3-Hydroxypalmitoyl-[acyl-carrier protein] <=> trans-Hexadec-2-enoyl-[acp]. (3R)-3-Hydroxypalmitoyl-[acyl-carrier protein] <=> trans-Hexadec-2-enoyl-[acp] + H2O (R04544, EC 4.2.1.59). Catalysed by 3-hydroxyacyl-[acyl-carrier-protein] dehydratase: fabZ.
28) trans-Hexadec-2-enoyl-[acp] <=> Hexadecanoyl-[acp]. Hexadecanoyl-[acp] + NAD+ <=> trans-Hexadec-2-enoyl-[acp] + NADH + H+ (R04969, EC 1.3.1.9). Catalysed by enoyl-[acyl-carrier protein] reductase I: fabI. Alternatively: Hexadecanoyl-[acp] + NADP+ <=> trans-Hexadec-2-enoyl-[acp] + NADPH + H+ (R04970, EC 1.3.1.10). Catalysed by enoyl-[acyl-carrier protein] reductase I: fabI.

Fatty acid biosynthesis, initiation (module M00082, complete in this genome):
1) Acetyl-CoA <=> Malonyl-CoA. ATP + Acetyl-CoA + HCO3- <=> ADP + Orthophosphate + Malonyl-CoA (R00742, EC 6.4.1.2). Catalysed by acetyl-CoA carboxylase, biotin carboxylase subunit: accC (AB3G31_02845); acetyl-CoA carboxylase carboxyl transferase subunit alpha: AB3G31_09850; acetyl-CoA carboxylase carboxyl transferase subunit beta: accD (AB3G31_04595); acetyl-CoA carboxylase biotin carboxyl carrier protein: accB (AB3G31_02840); acetyl-CoA/propionyl-CoA/long-chain acyl-CoA carboxylase, biotin carboxylase, biotin carboxyl carrier protein: AB3G31_15255.
2) Malonyl-CoA => Malonyl-[acyl-carrier protein]. Malonyl-CoA + Acyl-carrier protein <=> CoA + Malonyl-[acyl-carrier protein] (R01626, EC 2.3.1.39). Catalysed by [acyl-carrier-protein] S-malonyltransferase: fabD (AB3G31_04440), AB3G31_21320.
3) From the substrate of step 1: Acetyl-CoA => Acetyl-[acyl-carrier protein]. Reaction R01624. No gene is listed for this step.
4) Acetyl-[acyl-carrier protein] + Malonyl-[acyl-carrier protein] => Acetoacetyl-[acp]. Reaction R04355 (AB3G31_19730, fabF), as in step 1 of module M00083.
Alternative to steps 3-4: Acetyl-CoA + Malonyl-[acyl-carrier protein] => Acetoacetyl-[acp]. Acetyl-CoA + Malonyl-[acyl-carrier protein] <=> Acetoacetyl-[acp] + CoA + CO2 (R10707, EC 2.3.1.180). Catalysed by 3-oxoacyl-[acyl-carrier-protein] synthase III: AB3G31_04435, AB3G31_18465.

Further reactions:
Hexadecanoic acid => Palmitoyl-CoA. ATP + Hexadecanoic acid + CoA <=> AMP + Palmitoyl-CoA + Diphosphate (R01280, EC 6.2.1.3). Catalysed by long-chain-fatty-acid---CoA ligase: AB3G31_06655, AB3G31_19180, AB3G31_20345.
Acyl-[acyl-carrier protein] + Malonyl-[acyl-carrier protein] => 3-Oxoacyl-[acyl-carrier protein]. Acyl-[acyl-carrier protein] + Malonyl-[acyl-carrier protein] <=> 3-Oxoacyl-[acyl-carrier protein] + CO2 + Acyl-carrier protein (R02768, EC 2.3.1.179, 2.3.1.41). Catalysed by 3-oxoacyl-[acyl-carrier-protein] synthase I: AB3G31_19730; 3-oxoacyl-[acyl-carrier-protein] synthase II: fabF.
3-Oxoacyl-[acyl-carrier protein] <=> (3R)-3-Hydroxyacyl-[acyl-carrier protein]. (3R)-3-Hydroxyacyl-[acyl-carrier protein] + NADP+ <=> 3-Oxoacyl-[acyl-carrier protein] + NADPH + H+ (R02767, EC 1.1.1.100). Catalysed by 3-oxoacyl-[acyl-carrier protein] reductase: AB3G31_03815, fabG, AB3G31_07585, AB3G31_10740.
(3R)-3-Hydroxyacyl-[acyl-carrier protein] <=> trans-2,3-Dehydroacyl-[acyl-carrier protein]. (3R)-3-Hydroxyacyl-[acyl-carrier protein] <=> trans-2,3-Dehydroacyl-[acyl-carrier protein] + H2O (R10208, EC 4.2.1.59). Catalysed by 3-hydroxyacyl-[acyl-carrier-protein] dehydratase: fabZ.
trans-2,3-Dehydroacyl-[acyl-carrier protein] <=> Acyl-[acyl-carrier protein]. Acyl-[acyl-carrier protein] + NAD+ <=> trans-2,3-Dehydroacyl-[acyl-carrier protein] + NADH + H+ (R01403, EC 1.3.1.9). Catalysed by enoyl-[acyl-carrier protein] reductase I: fabI.
trans-2,3-Dehydroacyl-[acyl-carrier protein] <=> Acyl-[acyl-carrier protein]. Acyl-[acyl-carrier protein] + NADP+ <=> trans-2,3-Dehydroacyl-[acyl-carrier protein] + NADPH + H+ (R01404, EC 1.3.1.10). Catalysed by enoyl-[acyl-carrier protein] reductase I: fabI.
Hexadecanoyl-[acp] + Malonyl-[acyl-carrier protein] => 3-Oxostearoyl-[acp]. Hexadecanoyl-[acp] + Malonyl-[acyl-carrier protein] <=> 3-Oxostearoyl-[acp] + Acyl-carrier protein + CO2 (R07762, EC 2.3.1.179, 2.3.1.41). Catalysed by 3-oxoacyl-[acyl-carrier-protein] synthase I: AB3G31_19730; 3-oxoacyl-[acyl-carrier-protein] synthase II: fabF.
3-Oxostearoyl-[acp] <=> (3R)-3-Hydroxyoctadecanoyl-[acyl-carrier protein]. 3-Oxostearoyl-[acp] + NADPH + H+ <=> (3R)-3-Hydroxyoctadecanoyl-[acyl-carrier protein] + NADP+ (R07763, EC 1.1.1.100). Catalysed by 3-oxoacyl-[acyl-carrier protein] reductase: AB3G31_03815, fabG, AB3G31_07585, AB3G31_10740.
(3R)-3-Hydroxyoctadecanoyl-[acyl-carrier protein] <=> (2E)-Octadecenoyl-[acp]. (3R)-3-Hydroxyoctadecanoyl-[acyl-carrier protein] <=> (2E)-Octadecenoyl-[acp] + H2O (R07764, EC 2.3.1.-, 4.2.1.-). Catalysed by 3-hydroxyacyl-[acyl-carrier-protein] dehydratase: fabZ.
(2E)-Octadecenoyl-[acp] <=> Octadecanoyl-[acyl-carrier protein]. (2E)-Octadecenoyl-[acp] + NADH + H+ <=> Octadecanoyl-[acyl-carrier protein] + NAD+ (R07765, EC 1.3.1.9). Catalysed by enoyl-[acyl-carrier protein] reductase I: fabI.
Long-chain fatty acid => Long-chain acyl-CoA. ATP + Long-chain fatty acid + CoA <=> AMP + Diphosphate + Long-chain acyl-CoA (R00390, EC 6.2.1.3). Catalysed by long-chain-fatty-acid---CoA ligase: AB3G31_06655, AB3G31_19180, AB3G31_20345.

Compounds on the reference map, across all species:
Acetyl-CoA; Malonyl-CoA; Palmitoyl-CoA; Acyl-[acyl-carrier protein]; Acyl-carrier protein; Hexadecanoic acid; Malonate; Long-chain fatty acid; 3-Oxoacyl-[acyl-carrier protein]; trans-2,3-Dehydroacyl-[acyl-carrier protein]; (9Z)-Octadecenoic acid; Oleoyl-[acyl-carrier protein]; Malonyl-[acyl-carrier protein]; (3R)-3-Hydroxyacyl-[acyl-carrier protein]; Octadecanoic acid; Decanoic acid; Dodecanoic acid; Long-chain acyl-CoA; Acetyl-[acyl-carrier protein]; Octadecanoyl-[acyl-carrier protein]; cis-Dec-3-enoyl-[acp]; But-2-enoyl-[acyl-carrier protein]; (3R)-3-Hydroxybutanoyl-[acyl-carrier protein]; (3R)-3-Hydroxydecanoyl-[acyl-carrier protein]; (3R)-3-Hydroxyoctanoyl-[acyl-carrier protein]; (3R)-3-Hydroxypalmitoyl-[acyl-carrier protein]; (3R)-3-Hydroxytetradecanoyl-[acyl-carrier protein]; Dodecanoyl-[acyl-carrier protein]; Acetoacetyl-[acp]; Butyryl-[acp]; 3-Oxohexanoyl-[acp]; (3R)-3-Hydroxyhexanoyl-[acyl-carrier protein]; trans-Hex-2-enoyl-[acp]; Hexanoyl-[acp]; 3-Oxooctanoyl-[acp]; trans-Oct-2-enoyl-[acp]; Octanoyl-[acp]; 3-Oxodecanoyl-[acp]; trans-Dec-2-enoyl-[acp]; Decanoyl-[acp]; 3-Oxododecanoyl-[acp]; (3R)-3-Hydroxydodecanoyl-[acyl-carrier protein]; trans-Dodec-2-enoyl-[acp]; 3-Oxotetradecanoyl-[acp]; trans-Tetradec-2-enoyl-[acp]; Tetradecanoyl-[acp]; 3-Oxohexadecanoyl-[acp]; trans-Hexadec-2-enoyl-[acp]; Hexadecanoyl-[acp]; Octanoic acid; Tetradecanoic acid; (9Z)-Hexadecenoic acid; 3-Oxostearoyl-[acp]; (3R)-3-Hydroxyoctadecanoyl-[acyl-carrier protein]; (2E)-Octadecenoyl-[acp]; Hexadecenoyl-[acyl-carrier protein]; Long-chain acyl-[acyl-carrier protein]; n-7 Unsaturated acyl-[acyl-carrier protein]

Modules complete in this genome:
beta-Oxidation, acyl-CoA synthesis (M00086)
Fatty acid biosynthesis, initiation (M00082)
Fatty acid biosynthesis, elongation (M00083)

Related pathways:
Citrate cycle (TCA cycle); Fatty acid degradation; Mycolic acid biosynthesis; beta-Alanine metabolism; Glycerolipid metabolism; Glycerophospholipid metabolism; Pyruvate metabolism; Lipoic acid metabolism
